# Pyrimidine metabolism - Danio rerio (zebrafish)
KEGG pathway dre00240
Organism: Danio rerio (zebrafish) (Eukaryotes > Animals > Fishes > Cypriniformes)
Derived from the reference map by orthology, which does not show that the pathway is active here.
Class: Metabolism > Nucleotide metabolism

## Pyrimidine degradation, uracil => beta-alanine, thymine => 3-aminoisobutanoate (module M00046, complete in this genome)
1) Uracil <=> 5,6-Dihydrouracil. 5,6-Dihydrouracil + NADP+ <=> Uracil + NADPH + H+ (R00978, EC 1.3.1.2). Catalysed by dihydropyrimidine dehydrogenase (NADP+): dpydb (405829), dpyda (768165).
2) 5,6-Dihydrouracil <=> 3-Ureidopropionate. 5,6-Dihydrouracil + H2O <=> 3-Ureidopropionate (R02269, EC 3.5.2.2). Catalysed by dihydropyrimidinase: dpys (100144569).
3) 3-Ureidopropionate => beta-Alanine. 3-Ureidopropionate + H2O <=> beta-Alanine + CO2 + Ammonia (R00905, EC 3.5.1.6). Catalysed by beta-ureidopropionase: upb1 (322660).
4) New starting compound: Thymine <=> (R)-5,6-Dihydrothymine. (R)-5,6-Dihydrothymine + NADP+ <=> Thymine + NADPH + H+ (R01415, EC 1.3.1.2). Catalysed by dihydropyrimidine dehydrogenase (NADP+): dpydb, dpyda.
5) (R)-5,6-Dihydrothymine <=> (R)-3-Ureidoisobutyrate. (R)-5,6-Dihydrothymine + H2O <=> (R)-3-Ureidoisobutyrate (R03055, EC 3.5.2.2). Catalysed by dihydropyrimidinase: dpys.
6) (R)-3-Ureidoisobutyrate => (R)-3-Amino-2-methylpropanoate. (R)-3-Ureidoisobutyrate + H2O <=> (R)-3-Amino-2-methylpropanoate + CO2 + Ammonia (R04666, EC 3.5.1.6). Catalysed by beta-ureidopropionase: upb1.

## Pyrimidine deoxyribonucleotide biosynthesis, UDP => dTTP (module M00938, complete in this genome)
1) UDP => dUDP. dUDP + Thioredoxin disulfide + H2O <=> Thioredoxin + UDP (R02018, EC 1.17.4.1). Catalysed by ribonucleoside-diphosphate reductase subunit M1: rrm1 (30740); ribonucleoside-diphosphate reductase subunit M2: rrm2 (30733), rrm2b (368909).
2) dUDP <=> dUTP. ATP + dUDP <=> ADP + dUTP (R02331, EC 2.7.4.6). Catalysed by nucleoside-diphosphate kinase: nme2b.1 (30083), nme2b.2 (30084), nme3 (30085), nme7 (30086), nme2a (335716), nme4 (394170), nme6 (58120).
3) dUTP => dUMP. dUTP + H2O <=> dUMP + Diphosphate (R02100, EC 3.6.1.23). Catalysed by dUTP diphosphatase: dut (449835).
4) dUMP => dTMP. dUMP + 5,10-Methylenetetrahydrofolate <=> Dihydrofolate + dTMP (R02101, EC 2.1.1.45). Catalysed by thymidylate synthase: tyms (81540).
5) dTMP => dTDP. ATP + dTMP <=> ADP + dTDP (R02094, EC 2.7.4.9). Catalysed by dTMP kinase: dtymk (567734).
6) dTDP <=> dTTP. ATP + dTDP <=> ADP + dTTP (R02093, EC 2.7.4.6). Catalysed by nucleoside-diphosphate kinase: nme2b.1, nme2b.2, nme3, nme7, nme2a, nme4, nme6.

## Pyrimidine ribonucleotide biosynthesis, UMP => UDP/UTP,CDP/CTP (module M00052, complete in this genome)
1) UMP <=> UDP. ATP + UMP <=> ADP + UDP (R00158, EC 2.7.4.14). Catalysed by UMP-CMP kinase: cmpk1 (406383); UMP-CMP kinase 2, mitochondrial: cmpk2 (570478).
2) UDP <=> UTP. ATP + UDP <=> ADP + UTP (R00156, EC 2.7.4.6). Catalysed by nucleoside-diphosphate kinase: nme2b.1, nme2b.2, nme3, nme7, nme2a, nme4, nme6.
3) UTP => CTP. ATP + UTP + Ammonia <=> ADP + Orthophosphate + CTP (R00571, EC 6.3.4.2). Catalysed by CTP synthase: ctps1a (322089), ctps1b (445245). Alternatively: ATP + UTP + L-Glutamine + H2O <=> ADP + Orthophosphate + CTP + L-Glutamate (R00573, EC 6.3.4.2). Catalysed by CTP synthase: ctps1a, ctps1b.
4) CTP <=> CDP. ATP + CDP <=> ADP + CTP (R00570, EC 2.7.4.6). Catalysed by nucleoside-diphosphate kinase: nme2b.1, nme2b.2, nme3, nme7, nme2a, nme4, nme6.

## Deoxyribonucleotide biosynthesis, ADP/GDP/CDP/UDP => dATP/dGTP/dCTP/dUTP (module M00053, complete in this genome)
1) ADP => dADP. dADP + Thioredoxin disulfide + H2O <=> Thioredoxin + ADP (R02017, EC 1.17.4.1). Catalysed by ribonucleoside-diphosphate reductase subunit M1: rrm1; ribonucleoside-diphosphate reductase subunit M2: rrm2, rrm2b.
2) dADP => dATP. ATP + dADP <=> ADP + dATP (R01137, EC 2.7.4.6). Catalysed by nucleoside-diphosphate kinase: nme2b.1, nme2b.2, nme3, nme7, nme2a, nme4, nme6.
3) New starting compound: GDP => dGDP. dGDP + Thioredoxin disulfide + H2O <=> GDP + Thioredoxin (R02019, EC 1.17.4.1). Catalysed by ribonucleoside-diphosphate reductase subunit M1: rrm1; ribonucleoside-diphosphate reductase subunit M2: rrm2, rrm2b.
4) dGDP => dGTP. ATP + dGDP <=> ADP + dGTP (R01857, EC 2.7.4.6). Catalysed by nucleoside-diphosphate kinase: nme2b.1, nme2b.2, nme3, nme7, nme2a, nme4, nme6.
5) New starting compound: CDP => dCDP. dCDP + Thioredoxin disulfide + H2O <=> Thioredoxin + CDP (R02024, EC 1.17.4.1). Catalysed by ribonucleoside-diphosphate reductase subunit M1: rrm1; ribonucleoside-diphosphate reductase subunit M2: rrm2, rrm2b.
6) dCDP <=> dCTP. ATP + dCDP <=> ADP + dCTP (R02326, EC 2.7.4.6). Catalysed by nucleoside-diphosphate kinase: nme2b.1, nme2b.2, nme3, nme7, nme2a, nme4, nme6.
7) New starting compound: UDP => dUDP. Reaction R02018 (rrm1, rrm2, rrm2b), as in step 1 of module M00938.
8) dUDP <=> dUTP. Reaction R02331 (nme2b.1, nme2b.2, nme3, nme7, nme2a, nme4, nme6), as in step 2 of module M00938.

## De novo pyrimidine biosynthesis, glutamine (+ PRPP) => UMP (module M00051, partly present)
1) L-Glutamine => Carbamoyl phosphate. 2 ATP + L-Glutamine + HCO3- + H2O <=> 2 ADP + Orthophosphate + L-Glutamate + Carbamoyl phosphate (R00575, EC 6.3.5.5). Catalysed by carbamoyl-phosphate synthase / aspartate carbamoyltransferase / dihydroorotase: cad (266992).
2) Carbamoyl phosphate => N-Carbamoyl-L-aspartate. Carbamoyl phosphate + L-Aspartate <=> Orthophosphate + N-Carbamoyl-L-aspartate (R01397, EC 2.1.3.2). Catalysed by carbamoyl-phosphate synthase / aspartate carbamoyltransferase / dihydroorotase: cad.
3) N-Carbamoyl-L-aspartate <=> (S)-Dihydroorotate. (S)-Dihydroorotate + H2O <=> N-Carbamoyl-L-aspartate (R01993, EC 3.5.2.3). Catalysed by carbamoyl-phosphate synthase / aspartate carbamoyltransferase / dihydroorotase: cad.
4) (S)-Dihydroorotate <=> Orotate. (S)-Dihydroorotate + Quinone <=> Orotate + Hydroquinone (R01868, EC 1.3.5.2). Catalysed by dihydroorotate dehydrogenase: dhodh (494065).
5) Orotate + 5-Phospho-alpha-D-ribose 1-diphosphate <=> Orotidine 5'-phosphate. Orotidine 5'-phosphate + Diphosphate <=> Orotate + 5-Phospho-alpha-D-ribose 1-diphosphate (R01870, EC 2.4.2.10). Catalysed by uridine monophosphate synthetase: umps (393143).
6) Orotidine 5'-phosphate => UMP. Orotidine 5'-phosphate <=> UMP + CO2 (R00965, EC 4.1.1.23). Catalysed by uridine monophosphate synthetase: umps.

## Further reactions
  UMP => Uridine. UMP + H2O <=> Uridine + Orthophosphate (R00963, EC 3.1.3.5). Catalysed by 5'-nucleotidase: nt5m (100322457), nt5c2a (324845), nt5c2l1 (447810), nt5c2b (557972), LOC560627 (560627), nt5c1bb (561683), nt5c1aa (562627), nt5c1ba (798022), nt5c1ab (799449); 5'-nucleotidase: nt5e (393906).
  Uridine => UMP. ATP + Uridine <=> ADP + UMP (R00964, EC 2.7.1.48). Catalysed by uridine kinase: uck2a (100005763), uck2b (327057), uck1 (447928), uckl1b (558466), si:ch211-243j20.2 (563597), uckl1a (570547).
  Uracil <=> Pseudouridine 5'-phosphate. Uracil + D-Ribose 5-phosphate <=> Pseudouridine 5'-phosphate + H2O (R01055, EC 4.2.1.70). Catalysed by pseudouridylate synthase / pseudouridine kinase: zgc:136858 (678543).
  Uridine => UMP. UTP + Uridine <=> UDP + UMP (R00967). Catalysed by uridine kinase: uck2a, uck2b, uck1, uckl1b, si:ch211-243j20.2, uckl1a.
  Uridine => UMP. GTP + Uridine <=> GDP + UMP (R00968, EC 2.7.1.48). Catalysed by uridine kinase: uck2a, uck2b, uck1, uckl1b, si:ch211-243j20.2, uckl1a.
  Uridine => UMP. ITP + Uridine <=> IDP + UMP (R00970). Catalysed by uridine kinase: uck2a, uck2b, uck1, uckl1b, si:ch211-243j20.2, uckl1a.
  Uridine <=> Uracil. Uridine + Orthophosphate <=> Uracil + alpha-D-Ribose 1-phosphate (R01876, EC 2.4.2.3). Catalysed by uridine phosphorylase: upp2 (393113), upp1 (503707).
  Uridine => UMP. dGTP + Uridine <=> dGDP + UMP (R01880). Catalysed by uridine kinase: uck2a, uck2b, uck1, uckl1b, si:ch211-243j20.2, uckl1a.
  Uridine => UMP. dTTP + Uridine <=> dTDP + UMP (R02097). Catalysed by uridine kinase: uck2a, uck2b, uck1, uckl1b, si:ch211-243j20.2, uckl1a.
  Uridine => UMP. dCTP + Uridine <=> dCDP + UMP (R02327). Catalysed by uridine kinase: uck2a, uck2b, uck1, uckl1b, si:ch211-243j20.2, uckl1a.
  Uridine => UMP. dUTP + Uridine <=> dUDP + UMP (R02332). Catalysed by uridine kinase: uck2a, uck2b, uck1, uckl1b, si:ch211-243j20.2, uckl1a.
  UDP => UMP. UDP + H2O <=> UMP + Orthophosphate (R00155, EC 3.6.1.5, 3.6.1.6). Catalysed by apyrase: entpd3 (100005551), entpd8 (436652), entpd1 (445151); ectonucleoside triphosphate diphosphohydrolase 5/6: entpd6 (550560), entpd5a (556849); soluble calcium-activated nucleotidase 1: cant1a (406558), cant1b (445201); ectonucleoside triphosphate diphosphohydrolase 4: entpd4 (436692).
  dUMP => dUDP. ATP + dUMP <=> ADP + dUDP (R02098, EC 2.7.4.9). Catalysed by dTMP kinase: dtymk.
  dUMP => Deoxyuridine. dUMP + H2O <=> Deoxyuridine + Orthophosphate (R02102, EC 3.1.3.5, 3.1.3.89). Catalysed by 5'-nucleotidase: nt5m, nt5c2a, nt5c2l1, nt5c2b, LOC560627, nt5c1bb, nt5c1aa, nt5c1ba, nt5c1ab; 5'-deoxynucleotidase: hddc2 (554129); 5'-nucleotidase: nt5e.
  Deoxyuridine => dUMP. ATP + Deoxyuridine <=> ADP + dUMP (R02099, EC 2.7.1.21). Catalysed by thymidine kinase: tk1 (327590), tk2 (437016).
  Deoxyuridine <=> Uracil. Deoxyuridine + Orthophosphate <=> Uracil + 2-Deoxy-D-ribose 1-phosphate (R02484, EC 2.4.2.3, 2.4.2.4). Catalysed by uridine phosphorylase: upp2, upp1; thymidine phosphorylase: tymp (103910413).
  dTMP => Thymidine. dTMP + H2O <=> Thymidine + Orthophosphate (R01569, EC 3.1.3.5, 3.1.3.89). Catalysed by 5'-nucleotidase: nt5m, nt5c2a, nt5c2l1, nt5c2b, LOC560627, nt5c1bb, nt5c1aa, nt5c1ba, nt5c1ab; 5'-deoxynucleotidase: hddc2; 5'-nucleotidase: nt5e.
  Thymidine => dTMP. ATP + Thymidine <=> ADP + dTMP (R01567, EC 2.7.1.21). Catalysed by thymidine kinase: tk1, tk2.
  Thymidine <=> Thymine + 2-Deoxy-D-ribose 1-phosphate. Thymidine + Orthophosphate <=> Thymine + 2-Deoxy-D-ribose 1-phosphate (R01570, EC 2.4.2.4). Catalysed by thymidine phosphorylase: tymp.
  dTDP => dTMP. dTDP + H2O <=> dTMP + Orthophosphate (R02092, EC 3.6.1.5). Catalysed by apyrase: entpd3, entpd8, entpd1.
  dTTP => dTDP. dTTP + H2O <=> dTDP + Orthophosphate (R02095, EC 3.6.1.5). Catalysed by apyrase: entpd3, entpd8, entpd1.
  dTTP => dTMP. dTTP + H2O <=> dTMP + Diphosphate (R11323, EC 3.6.1.9, 3.6.1.-). Catalysed by ectonucleotide pyrophosphatase/phosphodiesterase family member 1/3: LOC100536156 (100536156), enpp1 (562399); putative bifunctional nucleoside triphosphate pyrophosphatase / methyltransferase: asmtl (324134).
  UTP => UDP. UTP + H2O <=> UDP + Orthophosphate (R00159, EC 3.6.1.5). Catalysed by apyrase: entpd3, entpd8, entpd1.
  UTP => UMP. UTP + H2O <=> UMP + Diphosphate (R00662, EC 3.6.1.9, 3.6.1.-). Catalysed by ectonucleotide pyrophosphatase/phosphodiesterase family member 1/3: LOC100536156, enpp1; putative bifunctional nucleoside triphosphate pyrophosphatase / methyltransferase: asmtl.
  CTP => CMP. CTP + H2O <=> CMP + Diphosphate (R00515, EC 3.6.1.9, 3.6.1.-). Catalysed by ectonucleotide pyrophosphatase/phosphodiesterase family member 1/3: LOC100536156, enpp1; putative bifunctional nucleoside triphosphate pyrophosphatase / methyltransferase: asmtl.
  Cytidine => CMP. ATP + Cytidine <=> ADP + CMP (R00513, EC 2.7.1.48). Catalysed by uridine kinase: uck2a, uck2b, uck1, uckl1b, si:ch211-243j20.2, uckl1a.
  CMP => Cytidine. CMP + H2O <=> Cytidine + Orthophosphate (R00511, EC 3.1.3.5, 3.1.3.91). Catalysed by 5'-nucleotidase: nt5m, nt5c2a, nt5c2l1, nt5c2b, LOC560627, nt5c1bb, nt5c1aa, nt5c1ba, nt5c1ab; 5'-nucleotidase: nt5e; 7-methylguanosine nucleotidase: nt5c3a (321720).
  Cytidine => CMP. UTP + Cytidine <=> UDP + CMP (R00516). Catalysed by uridine kinase: uck2a, uck2b, uck1, uckl1b, si:ch211-243j20.2, uckl1a.
  CMP <=> CDP. ATP + CMP <=> ADP + CDP (R00512, EC 2.7.4.14). Catalysed by UMP-CMP kinase: cmpk1; UMP-CMP kinase 2, mitochondrial: cmpk2.
  CDP => CMP. CDP + H2O <=> CMP + Orthophosphate (R00514, EC 3.6.1.5). Catalysed by apyrase: entpd3, entpd8, entpd1.
  dCTP => dCMP. dCTP + H2O <=> dCMP + Diphosphate (R01668, EC 3.6.1.12). Catalysed by dCTP diphosphatase: dctpp1 (393744).
  dCMP => dUMP. dCMP + H2O <=> dUMP + Ammonia (R01663, EC 3.5.4.12). Catalysed by dCMP deaminase: dctd (550332).
  dCMP => Deoxycytidine. dCMP + H2O <=> Deoxycytidine + Orthophosphate (R01664, EC 3.1.3.5, 3.1.3.89). Catalysed by 5'-nucleotidase: nt5m, nt5c2a, nt5c2l1, nt5c2b, LOC560627, nt5c1bb, nt5c1aa, nt5c1ba, nt5c1ab; 5'-deoxynucleotidase: hddc2; 5'-nucleotidase: nt5e.
  Deoxycytidine => dCMP. ATP + Deoxycytidine <=> ADP + dCMP (R01666, EC 2.7.1.74). Catalysed by deoxycitidine/deoxyadenosine/deoxyguanosine kinase: dck (474325), zgc:110540 (541538).
  dCMP <=> dCDP. ATP + dCMP <=> ADP + dCDP (R01665, EC 2.7.4.14). Catalysed by UMP-CMP kinase: cmpk1; UMP-CMP kinase 2, mitochondrial: cmpk2.
  2'-Deoxy-5-hydroxymethylcytidine-5'-diphosphate => 2'-Deoxy-5-hydroxymethylcytidine-5'-triphosphate. 2'-Deoxy-5-hydroxymethylcytidine-5'-diphosphate + ATP <=> 2'-Deoxy-5-hydroxymethylcytidine-5'-triphosphate + ADP (R00139, EC 2.7.4.6). Catalysed by nucleoside-diphosphate kinase: nme2b.1, nme2b.2, nme3, nme7, nme2a, nme4, nme6.
  Deoxycytidine => Deoxyuridine. Deoxycytidine + H2O <=> Deoxyuridine + Ammonia (R02485, EC 3.5.4.5). Catalysed by cytidine deaminase: cdab (402979), zgc:103586 (492517), cdaa (559958).
  Cytidine => CMP. GTP + Cytidine <=> GDP + CMP (R00517, EC 2.7.1.48). Catalysed by uridine kinase: uck2a, uck2b, uck1, uckl1b, si:ch211-243j20.2, uckl1a.
  Cytidine => CMP. dATP + Cytidine <=> dADP + CMP (R01548). Catalysed by uridine kinase: uck2a, uck2b, uck1, uckl1b, si:ch211-243j20.2, uckl1a.
  Cytidine => Uridine. Cytidine + H2O <=> Uridine + Ammonia (R01878, EC 3.5.4.5). Catalysed by cytidine deaminase: cdab, zgc:103586, cdaa.
  Cytidine => CMP. dGTP + Cytidine <=> dGDP + CMP (R02091). Catalysed by uridine kinase: uck2a, uck2b, uck1, uckl1b, si:ch211-243j20.2, uckl1a.
  Cytidine => CMP. dCTP + Cytidine <=> dCDP + CMP (R02371). Catalysed by uridine kinase: uck2a, uck2b, uck1, uckl1b, si:ch211-243j20.2, uckl1a.
  Cytidine => CMP. dUTP + Cytidine <=> dUDP + CMP (R02372). Catalysed by uridine kinase: uck2a, uck2b, uck1, uckl1b, si:ch211-243j20.2, uckl1a.
  CTP => CDP. CTP + H2O <=> CDP + Orthophosphate (R00569, EC 3.6.1.5). Catalysed by apyrase: entpd3, entpd8, entpd1.
  P1,P4-Bis(5'-uridyl) tetraphosphate => UTP. P1,P4-Bis(5'-uridyl) tetraphosphate + H2O <=> UTP + UMP (R00969, EC 3.6.1.17). Catalysed by bis(5'-nucleosidyl)-tetraphosphatase: nudt2 (436595).
  Pseudouridine => Pseudouridine 5'-phosphate. ATP + Pseudouridine <=> ADP + Pseudouridine 5'-phosphate (R03315, EC 2.7.1.83). Catalysed by pseudouridylate synthase / pseudouridine kinase: zgc:136858.

## Other genes on the map
  492807

## Compounds on the reference map, across all species
UDP; DNA; RNA; CMP; CTP; L-Glutamine; UTP; Urea; beta-Alanine; UMP; Uracil; CDP; 5-Phospho-alpha-D-ribose 1-diphosphate; Carbamoyl phosphate; Thymine; Thymidine; 3-Oxopropanoate; dCMP; Orotate; Uridine; (S)-Dihydroorotate; dTDP; dTMP; dUMP; Cytosine; Malonate; 5,6-Dihydrouracil; N-Carbamoyl-L-aspartate; dCTP; dTTP; dUTP; Cytidine; Deoxyuridine; 2-Deoxy-D-ribose 1-phosphate; dCDP; Barbiturate; Deoxycytidine; 3',5'-Cyclic CMP; 3-Hydroxypropanoate; Orotidine 5'-phosphate; Pseudouridine 5'-phosphate; (R)-3-Amino-2-methylpropanoate; dUDP; 3'-UMP; Carbamate; Pseudouridine; Methylmalonate; 2',3'-Cyclic CMP; 2',3'-Cyclic UMP; 5-Methylcytosine; 3-Ureidopropionate; 5-Hydroxymethyldeoxycytidylate; 5-Methylbarbiturate; 3'-CMP; P1,P4-Bis(5'-uridyl) tetraphosphate; 2'-Deoxy-5-hydroxymethylcytidine-5'-diphosphate; 2'-Deoxy-5-hydroxymethylcytidine-5'-triphosphate; 3-Oxo-3-ureidopropanoate; (Z)-3-Ureidoacrylate peracid; (Z)-3-Peroxyaminoacrylate; Aminoacrylate; Ureidoacrylate; 3-Oxo-3-ureidoisobutyrate; (R)-5,6-Dihydrothymine; (R)-3-Ureidoisobutyrate; 3',5'-Cyclic UMP

## Modules complete in this genome
  Pyrimidine degradation, uracil => beta-alanine, thymine => 3-aminoisobutanoate (M00046)
  Pyrimidine ribonucleotide biosynthesis, UMP => UDP/UTP,CDP/CTP (M00052)
  Deoxyribonucleotide biosynthesis, ADP/GDP/CDP/UDP => dATP/dGTP/dCTP/dUTP (M00053)
  Pyrimidine deoxyribonucleotide biosynthesis, UDP => dTTP (M00938)

## Related pathways
  Pentose phosphate pathway; Arginine biosynthesis; Alanine, aspartate and glutamate metabolism; Valine, leucine and isoleucine degradation; beta-Alanine metabolism
